L-lysine biosynthesis via DAP pathway in Parabacteroides gordonii MS-1 = DSM 23371

Class: Amino-acid biosynthesis. Proteins placed by automatic annotation (unreviewed entries).

Sub-pathway: (S)-tetrahydrodipicolinate from L-aspartate
Step 1 of 4: aspartate kinase (EC 2.7.2.4). Genes: HMPREF1536_03177 (A0A0F5JDB4)
  L-aspartate + ATP = 4-phospho-L-aspartate + ADP [RHEA:23776]
Step 1 of 4: aspartate kinase (EC 2.7.2.4); homoserine dehydrogenase (EC 1.1.1.3). Genes: HMPREF1536_00386 (A0A0F5JSA2)
  L-aspartate + ATP = 4-phospho-L-aspartate + ADP [RHEA:23776]
  L-homoserine + NAD(+) = L-aspartate 4-semialdehyde + NADH + H(+) [RHEA:15757]
  L-homoserine + NADP(+) = L-aspartate 4-semialdehyde + NADPH + H(+) [RHEA:15761]
Step 2 of 4: aspartate-semialdehyde dehydrogenase (EC 1.2.1.11). Genes: asd (HMPREF1536_01478, A0A0F5JLC7)
  L-aspartate 4-semialdehyde + phosphate + NADP(+) = 4-phospho-L-aspartate + NADPH + H(+) [RHEA:24284]
Step 3 of 4: 4-hydroxy-tetrahydrodipicolinate synthase (EC 4.3.3.7). Genes: dapA (HMPREF1536_03985, A0A0F5IXY4)
  L-aspartate 4-semialdehyde + pyruvate = (2S,4S)-4-hydroxy-2,3,4,5-tetrahydrodipicolinate + H2O + H(+) [RHEA:34171]
Step 4 of 4: 4-hydroxy-tetrahydrodipicolinate reductase (EC 1.17.1.8). Genes: dapB (HMPREF1536_01668, A0A0F5JJG9)
  (S)-2,3,4,5-tetrahydrodipicolinate + NAD(+) + H2O = (2S,4S)-4-hydroxy-2,3,4,5-tetrahydrodipicolinate + NADH + H(+) [RHEA:35323]
  (S)-2,3,4,5-tetrahydrodipicolinate + NADP(+) + H2O = (2S,4S)-4-hydroxy-2,3,4,5-tetrahydrodipicolinate + NADPH + H(+) [RHEA:35331]

Sub-pathway: DL-2,6-diaminopimelate from (S)-tetrahydrodipicolinate
Step 1 of 1: diaminopimelate dehydrogenase (EC 1.4.1.16). Genes: HMPREF1536_02636 (A0A0F5JBP6)
  meso-2,6-diaminopimelate + NADP(+) + H2O = (S)-2-amino-6-oxoheptanedioate + NH4(+) + NADPH + H(+) [RHEA:13561]

Sub-pathway: LL-2,6-diaminopimelate from (S)-tetrahydrodipicolinate (aminotransferase route)
Step 1 of 1: LL-diaminopimelate aminotransferase (EC 2.6.1.83). Genes: dapL (HMPREF1536_05136, A0A0F5IQT6)
  (2S,6S)-2,6-diaminopimelate + 2-oxoglutarate = (S)-2,3,4,5-tetrahydrodipicolinate + L-glutamate + H2O + H(+) [RHEA:23988]

Sub-pathway: DL-2,6-diaminopimelate from LL-2,6-diaminopimelate
Step 1 of 1: diaminopimelate epimerase (EC 5.1.1.7). Genes: dapF (HMPREF1536_05135, A0A0F5IPM1)
  (2S,6S)-2,6-diaminopimelate = meso-2,6-diaminopimelate [RHEA:15393]

Sub-pathway: L-lysine from DL-2,6-diaminopimelate
Step 1 of 1: diaminopimelate decarboxylase (EC 4.1.1.20). Genes: lysA (HMPREF1536_03178, A0A0F5JD66)
  meso-2,6-diaminopimelate + H(+) = L-lysine + CO2 [RHEA:15101]
